Trehalose biosynthesis in Xanthomonas oryzae pv. oryzae PXO99A

Class: Glycan biosynthesis. Proteins placed by automatic annotation (unreviewed entries).

Member: alpha,alpha-trehalose-phosphate synthase (UDP-forming) (EC 2.4.1.15). Genes: otsA (PXO_04869, A0A0K0GIU0)
  D-glucose 6-phosphate + UDP-alpha-D-glucose = alpha,alpha-trehalose 6-phosphate + UDP + H(+) [RHEA:18889]
Member: trehalose-phosphatase (EC 3.1.3.12). Genes: otsB (PXO_04867, A0A0K0GIJ0)
  alpha,alpha-trehalose 6-phosphate + H2O = alpha,alpha-trehalose + phosphate [RHEA:23420]
Other members. Genes: treZ (PXO_03374, A0A0K0GFM2)
